Lyases: carbon-oxygen lyases (EC 4.2) in the metabolic network rhea_SYNE7 of Synechococcus elongatus (strain ATCC 33912 / PCC 7942 / FACHB-805) (Anacystis nidulans R2)

- carbonic anhydrase: hydrogencarbonate + H(+) <=> CO2 + H2O [generic compartment 1]. Genes: Synpcc7942_1447. EC 4.2.1.1
- imidazoleglycerol-phosphate dehydratase: D-erythro-1-(imidazol-4-yl)glycerol 3-phosphate <=> 3-(imidazol-4-yl)-2-oxopropyl phosphate + H2O [generic compartment 1]. Genes: Synpcc7942_0125. EC 4.2.1.19
- porphobilinogen synthase: H(+) + porphobilinogen + 2 H2O <=> 2 5-aminolevulinate [generic compartment 1]. Genes: Synpcc7942_1792. EC 4.2.1.24
- uroporphyrinogen-III synthase: uroporphyrinogen III + H2O <=> hydroxymethylbilane [generic compartment 1]. Genes: Synpcc7942_0272. EC 4.2.1.75
- 3-isopropylmalate dehydratase: (2S)-2-isopropylmalate <=> (2R,3S)-3-isopropylmalate [generic compartment 1]. Genes: Synpcc7942_1898. EC 4.2.1.33
- cyanase: hydrogencarbonate + 3 H(+) + cyanate <=> 2 CO2 + NH4(+) [generic compartment 1]. Genes: Synpcc7942_2104. EC 4.2.1.104
- 3-hydroxyacyl-[acyl-carrier-protein] dehydratase: a (2E)-enoyl-[ACP] + H2O <=> a (3R)-hydroxyacyl-[ACP] [generic compartment 1]. Genes: Synpcc7942_0930. EC 4.2.1.59
- tryptophan synthase: L-tryptophan + D-glyceraldehyde 3-phosphate + H2O <=> (1S,2R)-1-C-(indol-3-yl)glycerol 3-phosphate + L-serine [generic compartment 1]. Genes: Synpcc7942_0411. EC 4.2.1.20
- N-acetylmuramic acid 6-phosphate etherase: N-acetyl-beta-D-muramate 6-phosphate + H2O <=> N-acetyl-beta-D-glucosamine 6-phosphate + (R)-lactate [generic compartment 1]. Genes: Synpcc7942_2577. EC 4.2.1.126
- dihydroxy-acid dehydratase: (2R,3R)-2,3-dihydroxy-3-methylpentanoate <=> (S)-3-methyl-2-oxopentanoate + H2O [generic compartment 1]. Genes: Synpcc7942_0626. EC 4.2.1.9
- chorismate synthase: 5-O-(1-carboxyvinyl)-3-phosphoshikimate <=> chorismate + phosphate [generic compartment 1]. Genes: Synpcc7942_0212. EC 4.2.3.5
- dihydroxy-acid dehydratase: 3-methyl-2-oxobutanoate + H2O <=> (2R)-2,3-dihydroxy-3-methylbutanoate [generic compartment 1]. Genes: Synpcc7942_0626. EC 4.2.1.9
- phosphopyruvate hydratase: (2R)-2-phosphoglycerate <=> phosphoenolpyruvate + H2O [generic compartment 1]. Genes: Synpcc7942_0639. EC 4.2.1.11
